Pathway: Glycolysis / Gluconeogenesis - Fibrobacter succinogenes
KEGG pathway fsu00010
Organism: Fibrobacter succinogenes (Prokaryotes > Bacteria > Fibrobacterota > Fibrobacter)
The steps and any description are KEGG's general ones. This genome's genes are matched to them by orthology.
Class: Metabolism > Carbohydrate metabolism

Glycolysis (Embden-Meyerhof pathway), glucose => pyruvate (module M00001, partly present):
(1) alpha-D-Glucose => alpha-D-Glucose 6-phosphate. ATP + alpha-D-Glucose <=> ADP + alpha-D-Glucose 6-phosphate (R01786, EC 2.7.1.2). Catalysed by glucokinase: Fisuc_1107.
(2) alpha-D-Glucose 6-phosphate <=> D-Fructose 6-phosphate (R13199, EC 5.3.1.9). Catalysed by glucose-6-phosphate isomerase: Fisuc_1204.
(3) D-Fructose 6-phosphate => D-Fructose 1,6-bisphosphate. ATP + D-Fructose 6-phosphate <=> ADP + D-Fructose 1,6-bisphosphate (R00756, EC 2.7.1.11). Catalysed by 6-phosphofructokinase 1: Fisuc_1322.
(4) D-Fructose 1,6-bisphosphate <=> Glycerone phosphate + D-Glyceraldehyde 3-phosphate (R01068, EC 4.1.2.13). Catalysed by fructose-bisphosphate aldolase, class II: Fisuc_2891.
(5) Glycerone phosphate <=> D-Glyceraldehyde 3-phosphate. D-Glyceraldehyde 3-phosphate <=> Glycerone phosphate (R01015, EC 5.3.1.1). Catalysed by triosephosphate isomerase (TIM): Fisuc_2368.
(6) D-Glyceraldehyde 3-phosphate <=> 3-Phospho-D-glyceroyl phosphate. D-Glyceraldehyde 3-phosphate + Orthophosphate + NAD+ <=> 3-Phospho-D-glyceroyl phosphate + NADH + H+ (R01061, EC 1.2.1.12). Catalysed by glyceraldehyde 3-phosphate dehydrogenase (phosphorylating): Fisuc_0102.
(7) 3-Phospho-D-glyceroyl phosphate <=> 3-Phospho-D-glycerate. ATP + 3-Phospho-D-glycerate <=> ADP + 3-Phospho-D-glyceroyl phosphate (R01512, EC 2.7.2.3). Catalysed by phosphoglycerate kinase: Fisuc_0381.
(8) 3-Phospho-D-glycerate <=> 2-Phospho-D-glycerate. 2-Phospho-D-glycerate <=> 3-Phospho-D-glycerate (R01518, EC 5.4.2.12). Catalysed by 2,3-bisphosphoglycerate-independent phosphoglycerate mutase: Fisuc_0768.
(9) 2-Phospho-D-glycerate <=> Phosphoenolpyruvate. 2-Phospho-D-glycerate <=> Phosphoenolpyruvate + H2O (R00658, EC 4.2.1.11). Catalysed by enolase 1/2/3: Fisuc_1261.
(10) Phosphoenolpyruvate => Pyruvate. Reaction R00200. No gene is listed for this step.

Gluconeogenesis, oxaloacetate => fructose-6P (module M00003, partly present):
(1) Oxaloacetate => Phosphoenolpyruvate. GTP + Oxaloacetate <=> GDP + Phosphoenolpyruvate + CO2 (R00431, EC 4.1.1.32). Catalysed by phosphoenolpyruvate carboxykinase (GTP): Fisuc_2949. Alternatively: ITP + Oxaloacetate <=> IDP + Phosphoenolpyruvate + CO2 (R00726, EC 4.1.1.32). Catalysed by phosphoenolpyruvate carboxykinase (GTP): Fisuc_2949.
(2) Phosphoenolpyruvate <=> 2-Phospho-D-glycerate. Reaction R00658 (Fisuc_1261), as in step 9 of module M00001.
(3) 2-Phospho-D-glycerate <=> 3-Phospho-D-glycerate. Reaction R01518 (Fisuc_0768), as in step 8 of module M00001.
(4) 3-Phospho-D-glycerate <=> 3-Phospho-D-glyceroyl phosphate. Reaction R01512 (Fisuc_0381), as in step 7 of module M00001.
(5) 3-Phospho-D-glyceroyl phosphate <=> D-Glyceraldehyde 3-phosphate. Reaction R01061 (Fisuc_0102), as in step 6 of module M00001.
(6) D-Glyceraldehyde 3-phosphate <=> Glycerone phosphate. Reaction R01015 (Fisuc_2368), as in step 5 of module M00001.
(7) Glycerone phosphate + D-Glyceraldehyde 3-phosphate <=> D-Fructose 1,6-bisphosphate. Reaction R01068 (Fisuc_2891), as in step 4 of module M00001.
(8) D-Fructose 1,6-bisphosphate => D-Fructose 6-phosphate. Reaction R00762. No gene is listed for this step.

Further reactions:
Pyruvate <=> Acetyl-CoA. 2 Reduced ferredoxin + Acetyl-CoA + CO2 + 2 H+ <=> 2 Oxidized ferredoxin + Pyruvate + CoA (R01196, EC 1.2.7.1). Catalysed by pyruvate-ferredoxin/flavodoxin oxidoreductase: Fisuc_2881.
alpha-D-Glucose <=> beta-D-Glucose (R01602, EC 5.1.3.3). Catalysed by aldose 1-epimerase: Fisuc_0726.
beta-D-Glucose => beta-D-Glucose 6-phosphate. ATP + beta-D-Glucose <=> ADP + beta-D-Glucose 6-phosphate (R01600, EC 2.7.1.2). Catalysed by glucokinase: Fisuc_1107.
alpha-D-Glucose 6-phosphate <=> beta-D-Glucose 6-phosphate (R02739, EC 5.3.1.9). Catalysed by glucose-6-phosphate isomerase: Fisuc_1204.
alpha-D-Glucose 6-phosphate <=> beta-D-Fructose 6-phosphate (R02740, EC 5.3.1.9). Catalysed by glucose-6-phosphate isomerase: Fisuc_1204.
D-Fructose 6-phosphate <=> D-Fructose 1,6-bisphosphate. Diphosphate + D-Fructose 6-phosphate <=> Orthophosphate + D-Fructose 1,6-bisphosphate (R00764, EC 2.7.1.90). Catalysed by diphosphate-dependent phosphofructokinase: Fisuc_2971.
Acetate => Acetyl-CoA. ATP + Acetate + CoA <=> AMP + Diphosphate + Acetyl-CoA (R00235, EC 6.2.1.1). Catalysed by acetyl-CoA synthetase: Fisuc_3031.
Acetaldehyde <=> Acetate. Acetaldehyde + NAD+ + H2O <=> Acetate + NADH + H+ (R00710, EC 1.2.1.3). Catalysed by aldehyde dehydrogenase (NAD+): Fisuc_3100.
D-Glucose 1-phosphate => alpha-D-Glucose. D-Glucose 1-phosphate + H2O <=> alpha-D-Glucose + Orthophosphate (R00947, EC 3.1.3.10). Catalysed by glucose-1-phosphatase: Fisuc_2199.

Modules complete in this genome:
Pyruvate oxidation, pyruvate => acetyl-CoA (M00307)
